Organism: Catenibacterium mitsuokai DSM 15897, genome GCF_025148785.1 (Erysipelotrichia); 11 of 11 orthologous groups of one pathway present.

- IlvA, Threonine deaminase (COG1171; EC 4.3.1.19): NQ499_RS00685 (WP_006504824.1, 400 aa), NQ499_RS00690 (WP_006504823.1, 400 aa)
- IlvB, Acetolactate synthase large subunit (COG0028; EC 2.2.1.6): NQ499_RS02730 (WP_006505170.1, 558 aa)
- IlvH, Acetolactate synthase small subunit (COG0440; EC 2.2.1.6): NQ499_RS02700 (WP_006505164.1, 174 aa)
- IlvC, Ketol-acid reductoisomerase (COG0059; EC 1.1.1.86): NQ499_RS02705 (WP_006505165.1, 338 aa)
- IlvD, Dihydroxyacid dehydratase (COG0129; EC 4.2.1.9): NQ499_RS02725 (WP_006505169.1, 557 aa)
- LeuA, Isopropylmalate synthase (COG0119; EC 2.3.3.13): NQ499_RS02695 (WP_006505163.1, 562 aa)
- LeuC, 3-isopropylmalate dehydratase large subunit (COG0065; EC 4.2.1.33): NQ499_RS02710 (WP_006505166.1, 425 aa)
- LeuD, 3-isopropylmalate dehydratase small subunit (COG0066; EC 4.2.1.33): NQ499_RS02715 (WP_006505167.1, 163 aa)
- IlvE, Branched-chain amino acid aminotransferase (COG0115; EC 2.6.1.42): NQ499_RS08000 (WP_006507057.1, 354 aa)
- AspB, Alanine aminotransferase (COG0436; EC 2.6.1.2): NQ499_RS07795 (WP_006505704.1, 372 aa), NQ499_RS09335 (WP_040389819.1, 387 aa), NQ499_RS12900 (WP_006506909.1, 392 aa)
- TyrB, Aromatic amino acid transferase (COG1448; EC 2.6.1.57): NQ499_RS08625 (WP_006504402.1, 409 aa)

Pathway or system: Isoleucine, leucine, valine biosynthesis.
